Organism: Gasterosteus aculeatus aculeatus. Proteins placed by automatic annotation (unreviewed entries).

Other members. Genes: ENSGACG00000010227.2 (G3P7E1)

Pathway: tetrahydrobiopterin biosynthesis (cofactor biosynthesis) in Gasterosteus aculeatus aculeatus.
